Riboflavin biosynthesis in Thiolapillus brandeum

Class: Cofactor biosynthesis. Proteins placed by automatic annotation (unreviewed entries).

Sub-pathway: 2-hydroxy-3-oxobutyl phosphate from D-ribulose 5-phosphate
Step 1 of 1: 3,4-dihydroxy-2-butanone-4-phosphate synthase (EC 4.1.99.12). Genes: ribB (TBH_C0840, A0A7U6GHK4)
  D-ribulose 5-phosphate = (2S)-2-hydroxy-3-oxobutyl phosphate + formate + H(+) [RHEA:18457]

Sub-pathway: 5-amino-6-(D-ribitylamino)uracil from GTP
Step 2 of 4: diaminohydroxyphosphoribosylaminopyrimidine deaminase (EC 3.5.4.26); 5-amino-6-(5-phosphoribosylamino)uracil reductase (EC 1.1.1.193). Genes: TBH_C0837 (A0A7U6GHL9)
  2,5-diamino-6-hydroxy-4-(5-phosphoribosylamino)-pyrimidine + H2O + H(+) = 5-amino-6-(5-phospho-D-ribosylamino)uracil + NH4(+) [RHEA:21868]
  5-amino-6-(5-phospho-D-ribitylamino)uracil + NADP(+) = 5-amino-6-(5-phospho-D-ribosylamino)uracil + NADPH + H(+) [RHEA:17845]

Sub-pathway: riboflavin from 2-hydroxy-3-oxobutyl phosphate and 5-amino-6-(D-ribitylamino)uracil
Step 1 of 2: 6,7-dimethyl-8-ribityllumazine synthase (EC 2.5.1.78). Genes: ribH (TBH_C0841, A0A7U6JGW4)
  (2S)-2-hydroxy-3-oxobutyl phosphate + 5-amino-6-(D-ribitylamino)uracil = 6,7-dimethyl-8-(1-D-ribityl)lumazine + phosphate + 2 H2O + H(+) [RHEA:26152]
